Path2Models BMID000000141765: Naphthalene degradation
Organism: Pseudoalteromonas sp. (strain SM9913)
2 reactions and 2 genes.
The model assigns no subsystems; reactions are grouped by the KEGG pathway of their KEGG reaction, so a group may be only a fragment of its pathway. Arrows are two-way because the pipeline did not curate directions.

1. 1-hydroxymethylnaphthalene:NAD+ oxidoreductase, EC 1.1.1.1
   H(+) + NADH(2-) + 1-naphthaldehyde <-> (1-naphthyl)methanol + NAD(+)  (intracellular)
   Genes: PSM_A1422 or PSM_B0592

2. (2-naphthyl)methanol:NAD+ oxidoreductase, EC 1.1.1.1, 1.1.1.90
   H(+) + NADH(2-) + 2-naphthaldehyde <-> (2-naphthyl)methanol + NAD(+)  (intracellular)
   Genes: PSM_A1422 or PSM_B0592

Genes: PSM_A1422, PSM_B0592